Organism: Arabidopsis thaliana
Source: MapMan bin assignment (MapMan store resource 532)

Genes assigned to this bin (2):
- AT1G50890 (ARM repeat superfamily protein)
- TOR1 (ARM repeat superfamily protein)

MapMan bin: Cytoskeleton organisation > microtubular network > microtubule dynamics > regulatory protein (SPR2) of microtubule growth pause state
Identifier: 20.1.5.4
Parent bin: Cytoskeleton organisation > microtubular network > microtubule dynamics
